AGORA2 Blautia producta ERR171261: Fructose and mannose metabolism
Organism: Blautia producta ERR171261
12 reactions and 21 genes.

1. D-Fructose 1-Phosphate D-Glyceraldehyde-3-Phosphate-Lyase (FBA2), EC 4.1.2.13
   D-Fructose 1-phosphate <=> Dihydroxyacetone phosphate + D-Glyceraldehyde  (cytosol)
   Genes: ERR171261.contigs.RAST.CDS.4295 or ERR171261.contigs.RAST.CDS.4865 or ERR171261.contigs.RAST.CDS.4535 or ERR171261.contigs.RAST.CDS.1859
   Rhea 30854; KEGG R02568; MetaNetX MNXR99460

2. Rhamnulose-1-phosphate aldolase (RMPA), EC 4.1.2.19
   L-Rhamnulose 1-phosphate <=> Dihydroxyacetone phosphate + (S)-lactaldehyde  (cytosol)
   Genes: ERR171261.contigs.RAST.CDS.5023
   MetaNetX MNXR84117

3. L-fucose isomerase (FCI), EC 5.3.1.25
   L-fucose <=> L-fuculose  (cytosol)
   Genes: ERR171261.contigs.RAST.CDS.4060
   MetaNetX MNXR2192

4. L-fuculokinase (FCLK), EC 2.7.1.51
   ATP + L-fuculose => ADP + L-Fuculose 1-phosphate + H+  (cytosol)
   Genes: ERR171261.contigs.RAST.CDS.4059
   MetaNetX MNXR2193

5. Hexokinase (D-Mannose:ATP) (HEX4), EC 2.7.1.1, 2.7.1.7
   ATP + D-Mannose => ADP + H+ + D-Mannose 6-phosphate  (cytosol)
   Rhea 11031; KEGG R01326; MetaNetX MNXR95795

6. Mannose-6-Phosphate Isomerase (MAN6PI), EC 5.3.1.8
   D-Mannose 6-phosphate <=> D-Fructose 6-phosphate  (cytosol)
   KEGG R01819; MetaNetX MNXR101382

7. Phosphomannomutase (PMANM), EC 5.4.2.8
   D-Mannose 1-phosphate <=> D-Mannose 6-phosphate  (cytosol)
   Genes: ERR171261.contigs.RAST.CDS.2578
   Rhea 11143; KEGG R01818; MetaNetX MNXR101729

8. Alpha-galactosidase (EC 3.2.1.22) (MANA4)
   H2O + mannotriose (beta-1,4) <=> D-Galactose + Melibiose  (cytosol)
   Genes: ERR171261.contigs.RAST.CDS.4761 or ERR171261.contigs.RAST.CDS.1102 or ERR171261.contigs.RAST.CDS.943 or ERR171261.contigs.RAST.CDS.4736 or ERR171261.contigs.RAST.CDS.1090 or ERR171261.contigs.RAST.CDS.1618 or ERR171261.contigs.RAST.CDS.557
   MetaNetX MNXR79744

9. L-rhamnose isomerase (RMI), EC 5.3.1.14
   L-Rhamnose <=> L-Rhamnulose  (cytosol)
   Genes: ERR171261.contigs.RAST.CDS.5024
   MetaNetX MNXR4630

10. rhamnulokinase (RMK), EC 2.7.1.5
   ATP + L-Rhamnulose => ADP + H+ + L-Rhamnulose 1-phosphate  (cytosol)
   Genes: ERR171261.contigs.RAST.CDS.5026
   MetaNetX MNXR4631

11. D-Sorbitol Dehydrogenase (D-Fructose Producing) (SBTD_D2), EC 1.1.1.14, 1.1.1.15
   NAD+ + D-glucitol => D-Fructose + H+ + NADH  (cytosol)
   Genes: ERR171261.contigs.RAST.CDS.1075 or ERR171261.contigs.RAST.CDS.4027 or ERR171261.contigs.RAST.CDS.1134
   KEGG R00875; MetaNetX MNXR104283

12. Hexokinase (D-Fructose:ATP) (HEX7), EC 2.7.1.1, 2.7.1.4
   ATP + D-Fructose => ADP + D-Fructose 6-phosphate + H+  (cytosol)
   Genes: ERR171261.contigs.RAST.CDS.3406
   KEGG R00867; MetaNetX MNXR100614

Genes: ERR171261.contigs.RAST.CDS.4295, ERR171261.contigs.RAST.CDS.4865, ERR171261.contigs.RAST.CDS.4535, ERR171261.contigs.RAST.CDS.1859, ERR171261.contigs.RAST.CDS.4060, ERR171261.contigs.RAST.CDS.4059, ERR171261.contigs.RAST.CDS.3406, ERR171261.contigs.RAST.CDS.4761, ERR171261.contigs.RAST.CDS.1102, ERR171261.contigs.RAST.CDS.943, ERR171261.contigs.RAST.CDS.4736, ERR171261.contigs.RAST.CDS.1090, ERR171261.contigs.RAST.CDS.1618, ERR171261.contigs.RAST.CDS.557, ERR171261.contigs.RAST.CDS.2578, ERR171261.contigs.RAST.CDS.5024, ERR171261.contigs.RAST.CDS.5026, ERR171261.contigs.RAST.CDS.5023, ERR171261.contigs.RAST.CDS.1075, ERR171261.contigs.RAST.CDS.4027, ERR171261.contigs.RAST.CDS.1134